IMP biosynthesis via de novo pathway in Paenibacillus rigui

Class: Purine metabolism. Proteins placed by automatic annotation (unreviewed entries).

Sub-pathway: N(1)-(5-phospho-D-ribosyl)glycinamide from 5-phospho-alpha-D-ribose 1-diphosphate
Step 1 of 2: amidophosphoribosyltransferase (EC 2.4.2.14). Genes: purF (CF651_10900, A0A229USU0)
  5-phospho-beta-D-ribosylamine + L-glutamate + diphosphate = 5-phospho-alpha-D-ribose 1-diphosphate + L-glutamine + H2O [RHEA:14905]
Step 2 of 2: phosphoribosylamine--glycine ligase (EC 6.3.4.13). Genes: purD (CF651_26785, A0A229UIX3)
  5-phospho-beta-D-ribosylamine + glycine + ATP = N(1)-(5-phospho-beta-D-ribosyl)glycinamide + ADP + phosphate + H(+) [RHEA:17453]

Sub-pathway: N(2)-formyl-N(1)-(5-phospho-D-ribosyl)glycinamide from N(1)-(5-phospho-D-ribosyl)glycinamide (10-formyl THF route)
Step 1 of 1: phosphoribosylglycinamide formyltransferase 1 (EC 2.1.2.2). Genes: purN (CF651_26800, A0A229UIY1)
  N(1)-(5-phospho-beta-D-ribosyl)glycinamide + (6R)-10-formyltetrahydrofolate = N(2)-formyl-N(1)-(5-phospho-beta-D-ribosyl)glycinamide + (6S)-5,6,7,8-tetrahydrofolate + H(+) [RHEA:15053]

Sub-pathway: N(2)-formyl-N(1)-(5-phospho-D-ribosyl)glycinamide from N(1)-(5-phospho-D-ribosyl)glycinamide (formate route)
Step 1 of 1: phosphoribosylglycinamide formyltransferase 2 (EC 6.3.1.21). Genes: purT (CF651_01745, A0A229UWR0)
  N(1)-(5-phospho-beta-D-ribosyl)glycinamide + formate + ATP = N(2)-formyl-N(1)-(5-phospho-beta-D-ribosyl)glycinamide + ADP + phosphate + H(+) [RHEA:24829]

Sub-pathway: 5-amino-1-(5-phospho-D-ribosyl)imidazole from N(2)-formyl-N(1)-(5-phospho-D-ribosyl)glycinamide
Step 1 of 2: phosphoribosylformylglycinamidine synthase (EC 6.3.5.3). Genes: purS (CF651_10915, A0A229USX8), purL (CF651_10905, A0A229UT40)
  N(2)-formyl-N(1)-(5-phospho-beta-D-ribosyl)glycinamide + L-glutamine + ATP + H2O = 2-formamido-N(1)-(5-O-phospho-beta-D-ribosyl)acetamidine + L-glutamate + ADP + phosphate + H(+) [RHEA:17129]
Step 1 of 2: phosphoribosylformylglycinamidine synthase (EC 6.3.5.3); glutaminase (EC 3.5.1.2). Genes: purQ (CF651_10910, A0A229USQ7)
  N(2)-formyl-N(1)-(5-phospho-beta-D-ribosyl)glycinamide + L-glutamine + ATP + H2O = 2-formamido-N(1)-(5-O-phospho-beta-D-ribosyl)acetamidine + L-glutamate + ADP + phosphate + H(+) [RHEA:17129]
  L-glutamine + H2O = L-glutamate + NH4(+) [RHEA:15889]
Step 2 of 2: phosphoribosylformylglycinamidine cyclo-ligase (EC 6.3.3.1). Genes: purM (CF651_26805, A0A229UIY8)
  2-formamido-N(1)-(5-O-phospho-beta-D-ribosyl)acetamidine + ATP = 5-amino-1-(5-phospho-beta-D-ribosyl)imidazole + ADP + phosphate + H(+) [RHEA:23032]

Sub-pathway: 5-amino-1-(5-phospho-D-ribosyl)imidazole-4-carboxylate from 5-amino-1-(5-phospho-D-ribosyl)imidazole (N5-CAIR route)
Step 1 of 2: 5-(carboxyamino)imidazole ribonucleotide synthase (EC 6.3.4.18). Genes: purK (CF651_10930, A0A229USD4)
  5-amino-1-(5-phospho-beta-D-ribosyl)imidazole + hydrogencarbonate + ATP = 5-carboxyamino-1-(5-phospho-D-ribosyl)imidazole + ADP + phosphate + 2 H(+) [RHEA:19317]
Step 2 of 2: 5-(carboxyamino)imidazole ribonucleotide mutase (EC 5.4.99.18). Genes: purE (CF651_10935, A0A229US25)
  5-carboxyamino-1-(5-phospho-D-ribosyl)imidazole + H(+) = 5-amino-1-(5-phospho-D-ribosyl)imidazole-4-carboxylate [RHEA:13193]

Sub-pathway: 5-amino-1-(5-phospho-D-ribosyl)imidazole-4-carboxamide from 5-amino-1-(5-phospho-D-ribosyl)imidazole-4-carboxylate
Step 1 of 2: phosphoribosylaminoimidazolesuccinocarboxamide synthase (EC 6.3.2.6). Genes: purC (CF651_10920, A0A229USR4)
  5-amino-1-(5-phospho-D-ribosyl)imidazole-4-carboxylate + L-aspartate + ATP = (2S)-2-[5-amino-1-(5-phospho-beta-D-ribosyl)imidazole-4-carboxamido]succinate + ADP + phosphate + 2 H(+) [RHEA:22628]
Step 2 of 2: adenylosuccinate lyase (EC 4.3.2.2). Genes: CF651_10925 (A0A229UTF2)
  N(6)-(1,2-dicarboxyethyl)-AMP = fumarate + AMP [RHEA:16853]
  (2S)-2-[5-amino-1-(5-phospho-beta-D-ribosyl)imidazole-4-carboxamido]succinate = 5-amino-1-(5-phospho-beta-D-ribosyl)imidazole-4-carboxamide + fumarate [RHEA:23920]

Sub-pathway: formate from 10-formyl-5,6,7,8-tetrahydrofolate
Step 1 of 1: formyltetrahydrofolate deformylase (EC 3.5.1.10). Genes: purU (CF651_00535, A0A229UY59)
  (6R)-10-formyltetrahydrofolate + H2O = (6S)-5,6,7,8-tetrahydrofolate + formate + H(+) [RHEA:19833]
